Organism: Homo sapiens

Components:
RFX1 (MHC class II regulatory factor RFX1, UniProt P22670)
RFX2 (DNA-binding protein RFX2, UniProt P48378)
RFX3 (Transcription factor RFX3, UniProt P48380)
SFSWAP (Splicing factor, suppressor of white-apricot homolog, UniProt Q12872)
CDK20 (Cyclin-dependent kinase 20, UniProt Q8IZL9)
LTO1 (Protein LTO1 homolog, UniProt Q8WV07)
FOXJ1 (Forkhead box protein J1, UniProt Q92949)
TBC1D32 (Protein broad-minded, UniProt Q96NH3)
YAE1 (Protein YAE1 homolog, UniProt Q9NRH1)
CFAP20 (Cilia- and flagella-associated protein 20, UniProt Q9Y6A4)

hu.MAP: huMAP3_13347.1
Evidence: machine learning method evidence used in automatic assertion (ECO:0008004)

Complex: Predicted complex CDK20-CFAP20-FOXJ1-LTO1 and others
Complex Portal accession: CPX-11100